Glycerolipid metabolism in Henningerozyma blattae (part 4 of 4)
Subsystem of ecModel_batch_curated (Yeast-Species-GEMs, ec_Tetrapisispora_blattae_GEM), a genome-scale metabolic model of Henningerozyma blattae. It holds 479 reactions and 27 genes.

339. glycerol-3-phosphate acyltransferase (16:1), lipid particle (r_2317), EC 2.3.1.15, 2.3.1.42
   glycerol 3-phosphate + palmitoleoyl-CoA(4-) => coenzyme A + 1-acyl-sn-glycerol 3-phosphate (16:1)  (lipid particle)
   Genes: I2H1G5_TETBL or I2H9N7_TETBL

340. 1-acyl-sn-glycerol-3-phosphate acyltransferase (1-16:1, 2-18:1), lipid particle (arm) (arm_r_2341)
   oleoyl-CoA + 1-acyl-sn-glycerol 3-phosphate (16:1) => pmet_r_2341  (lipid particle)
   Genes: I2GWV3_TETBL or I2H8W8_TETBL or I2GX52_TETBL

341. 1-acyl-sn-glycerol-3-phosphate acyltransferase (1-16:1, 2-18:1), lipid particle (No1) (r_2341No1)
   0.0037037 prot_I2GWV3 [cytoplasm] + pmet_r_2341 [lipid particle] => coenzyme A [lipid particle] + phosphatidate (1-16:1, 2-18:1) [lipid particle]
   Genes: I2GWV3_TETBL

342. 1-acyl-sn-glycerol-3-phosphate acyltransferase (1-16:1, 2-18:1), lipid particle (No2) (r_2341No2)
   0.0037037 prot_I2H8W8 [cytoplasm] + pmet_r_2341 [lipid particle] => coenzyme A [lipid particle] + phosphatidate (1-16:1, 2-18:1) [lipid particle]
   Genes: I2H8W8_TETBL

343. 1-acyl-sn-glycerol-3-phosphate acyltransferase (1-16:1, 2-18:1), lipid particle (No3) (r_2341No3)
   0.0037037 prot_I2GX52 [cytoplasm] + pmet_r_2341 [lipid particle] => coenzyme A [lipid particle] + phosphatidate (1-16:1, 2-18:1) [lipid particle]
   Genes: I2GX52_TETBL

344. glycerol-3-phosphate acyltransferase (18:0), lipid particle (r_2318), EC 2.3.1.15, 2.3.1.42
   glycerol 3-phosphate + stearoyl-CoA => coenzyme A + 1-acyl-sn-glycerol 3-phosphate (18:0)  (lipid particle)
   Genes: I2H1G5_TETBL or I2H9N7_TETBL

345. 1-acyl-sn-glycerol-3-phosphate acyltransferase (1-18:0, 2-18:1), lipid particle (arm) (arm_r_2342)
   oleoyl-CoA + 1-acyl-sn-glycerol 3-phosphate (18:0) => pmet_r_2342  (lipid particle)
   Genes: I2GWV3_TETBL or I2H8W8_TETBL or I2GX52_TETBL

346. 1-acyl-sn-glycerol-3-phosphate acyltransferase (1-18:0, 2-18:1), lipid particle (No1) (r_2342No1)
   0.0037037 prot_I2GWV3 [cytoplasm] + pmet_r_2342 [lipid particle] => coenzyme A [lipid particle] + phosphatidate (1-18:0, 2-18:1) [lipid particle]
   Genes: I2GWV3_TETBL

347. 1-acyl-sn-glycerol-3-phosphate acyltransferase (1-18:0, 2-18:1), lipid particle (No2) (r_2342No2)
   0.0037037 prot_I2H8W8 [cytoplasm] + pmet_r_2342 [lipid particle] => coenzyme A [lipid particle] + phosphatidate (1-18:0, 2-18:1) [lipid particle]
   Genes: I2H8W8_TETBL

348. 1-acyl-sn-glycerol-3-phosphate acyltransferase (1-18:0, 2-18:1), lipid particle (No3) (r_2342No3)
   0.0037037 prot_I2GX52 [cytoplasm] + pmet_r_2342 [lipid particle] => coenzyme A [lipid particle] + phosphatidate (1-18:0, 2-18:1) [lipid particle]
   Genes: I2GX52_TETBL

349. glycerol-3-phosphate acyltransferase (18:1), lipid particle (r_2319), EC 2.3.1.15, 2.3.1.42
   glycerol 3-phosphate + oleoyl-CoA => coenzyme A + 1-acyl-sn-glycerol 3-phosphate (18:1)  (lipid particle)
   Genes: I2H1G5_TETBL or I2H9N7_TETBL

350. 1-acyl-sn-glycerol-3-phosphate acyltransferase (1-18:1, 2-18:1), lipid particle (arm) (arm_r_2343)
   oleoyl-CoA + 1-acyl-sn-glycerol 3-phosphate (18:1) => pmet_r_2343  (lipid particle)
   Genes: I2GWV3_TETBL or I2H8W8_TETBL or I2GX52_TETBL

351. 1-acyl-sn-glycerol-3-phosphate acyltransferase (1-18:1, 2-18:1), lipid particle (No1) (r_2343No1)
   0.0037037 prot_I2GWV3 [cytoplasm] + pmet_r_2343 [lipid particle] => coenzyme A [lipid particle] + phosphatidate (1-18:1, 2-18:1) [lipid particle]
   Genes: I2GWV3_TETBL

352. 1-acyl-sn-glycerol-3-phosphate acyltransferase (1-18:1, 2-18:1), lipid particle (No2) (r_2343No2)
   0.0037037 prot_I2H8W8 [cytoplasm] + pmet_r_2343 [lipid particle] => coenzyme A [lipid particle] + phosphatidate (1-18:1, 2-18:1) [lipid particle]
   Genes: I2H8W8_TETBL

353. 1-acyl-sn-glycerol-3-phosphate acyltransferase (1-18:1, 2-18:1), lipid particle (No3) (r_2343No3)
   0.0037037 prot_I2GX52 [cytoplasm] + pmet_r_2343 [lipid particle] => coenzyme A [lipid particle] + phosphatidate (1-18:1, 2-18:1) [lipid particle]
   Genes: I2GX52_TETBL

354. dihydroxyacetone phosphate acyltransferase (16:0), lipid particle (r_2320), EC 2.3.1.15, 2.3.1.42
   dihydroxyacetone phosphate + palmitoyl-CoA => coenzyme A + acylglycerone phosphate (16:0)  (lipid particle)
   Genes: I2H1G5_TETBL or I2H9N7_TETBL

355. dihydroxyacetone phosphate acyltransferase (16:1), lipid particle (r_2321), EC 2.3.1.15, 2.3.1.42
   dihydroxyacetone phosphate + palmitoleoyl-CoA(4-) => coenzyme A + acylglycerone phosphate (16:1)  (lipid particle)
   Genes: I2H1G5_TETBL or I2H9N7_TETBL

356. dihydroxyacetone phosphate acyltransferase (18:0), lipid particle (r_2322), EC 2.3.1.15, 2.3.1.42
   dihydroxyacetone phosphate + stearoyl-CoA => coenzyme A + acylglycerone phosphate (18:0)  (lipid particle)
   Genes: I2H1G5_TETBL or I2H9N7_TETBL

357. dihydroxyacetone phosphate acyltransferase (18:1), lipid particle (r_2323), EC 2.3.1.15, 2.3.1.42
   dihydroxyacetone phosphate + oleoyl-CoA => coenzyme A + acylglycerone phosphate (18:1)  (lipid particle)
   Genes: I2H1G5_TETBL or I2H9N7_TETBL

358. DGPP phosphatase (1-16:0, 2-16:1), vacuolar membrane (r_3224), EC 3.1.3.4, 3.1.3.81
   H2O + 1,2-diacylglycerol 3-diphosphate (1-16:0, 2-16:1) => phosphatidate (1-16:0, 2-16:1) + phosphate + H+  (vacuolar membrane)
   Genes: I2GXF1_TETBL or I2H171_TETBL

359. PA phosphatase (1-16:0, 2-16:1), vacuolar membrane (r_2352), EC 3.1.3.4, 3.1.3.81
   phosphatidate (1-16:0, 2-16:1) + H2O => phosphate + diglyceride (1-16:0, 2-16:1)  (vacuolar membrane)
   Genes: I2GXF1_TETBL or I2H171_TETBL

360. DGPP phosphatase (1-16:1, 2-16:1), vacuolar membrane (r_3225), EC 3.1.3.4, 3.1.3.81
   H2O + 1,2-diacylglycerol 3-diphosphate (1-16:1, 2-16:1) => phosphate + phosphatidate (1-16:1, 2-16:1) + H+  (vacuolar membrane)
   Genes: I2GXF1_TETBL or I2H171_TETBL

361. PA phosphatase (1-16:1, 2-16:1), vacuolar membrane (r_2354), EC 3.1.3.4, 3.1.3.81
   H2O + phosphatidate (1-16:1, 2-16:1) => phosphate + diglyceride (1-16:1, 2-16:1)  (vacuolar membrane)
   Genes: I2GXF1_TETBL or I2H171_TETBL

362. DGPP phosphatase (1-18:0, 2-16:1), vacuolar membrane (r_3226), EC 3.1.3.4, 3.1.3.81
   H2O + 1,2-diacylglycerol 3-diphosphate (1-18:0, 2-16:1) => phosphate + phosphatidate (1-18:0, 2-16:1) + H+  (vacuolar membrane)
   Genes: I2GXF1_TETBL or I2H171_TETBL

363. PA phosphatase (1-18:0, 2-16:1), vacuolar membrane (r_2356), EC 3.1.3.4, 3.1.3.81
   H2O + phosphatidate (1-18:0, 2-16:1) => phosphate + diglyceride (1-18:0, 2-16:1)  (vacuolar membrane)
   Genes: I2GXF1_TETBL or I2H171_TETBL

364. DGPP phosphatase (1-18:1, 2-16:1), vacuolar membrane (r_3227), EC 3.1.3.4, 3.1.3.81
   H2O + 1,2-diacylglycerol 3-diphosphate (1-18:1, 2-16:1) => phosphate + phosphatidate (1-18:1, 2-16:1) + H+  (vacuolar membrane)
   Genes: I2GXF1_TETBL or I2H171_TETBL

365. PA phosphatase (1-18:1, 2-16:1), vacuolar membrane (r_2358), EC 3.1.3.4, 3.1.3.81
   H2O + phosphatidate (1-18:1, 2-16:1) => phosphate + diglyceride (1-18:1, 2-16:1)  (vacuolar membrane)
   Genes: I2GXF1_TETBL or I2H171_TETBL

366. DGPP phosphatase (1-16:0, 2-18:1), vacuolar membrane (r_3228), EC 3.1.3.4, 3.1.3.81
   H2O + 1,2-diacylglycerol 3-diphosphate (1-16:0, 2-18:1) => phosphate + phosphatidate (1-16:0, 2-18:1) + H+  (vacuolar membrane)
   Genes: I2GXF1_TETBL or I2H171_TETBL

367. PA phosphatase (1-16:0, 2-18:1), vacuolar membrane (r_2353), EC 3.1.3.4, 3.1.3.81
   H2O + phosphatidate (1-16:0, 2-18:1) => phosphate + diglyceride (1-16:0, 2-18:1)  (vacuolar membrane)
   Genes: I2GXF1_TETBL or I2H171_TETBL

368. DGPP phosphatase (1-16:1, 2-18:1), vacuolar membrane (r_3229), EC 3.1.3.4, 3.1.3.81
   H2O + 1,2-diacylglycerol 3-diphosphate (1-16:1, 2-18:1) => phosphate + phosphatidate (1-16:1, 2-18:1) + H+  (vacuolar membrane)
   Genes: I2GXF1_TETBL or I2H171_TETBL

369. PA phosphatase (1-16:1, 2-18:1), vacuolar membrane (r_2355), EC 3.1.3.4, 3.1.3.81
   H2O + phosphatidate (1-16:1, 2-18:1) => phosphate + diglyceride (1-16:1, 2-18:1)  (vacuolar membrane)
   Genes: I2GXF1_TETBL or I2H171_TETBL

370. DGPP phosphatase (1-18:0, 2-18:1), vacuolar membrane (r_3230), EC 3.1.3.4, 3.1.3.81
   H2O + 1,2-diacylglycerol 3-diphosphate (1-18:0, 2-18:1) => phosphate + phosphatidate (1-18:0, 2-18:1) + H+  (vacuolar membrane)
   Genes: I2GXF1_TETBL or I2H171_TETBL

371. PA phosphatase (1-18:0, 2-18:1), vacuolar membrane (r_2357), EC 3.1.3.4, 3.1.3.81
   H2O + phosphatidate (1-18:0, 2-18:1) => phosphate + diglyceride (1-18:0, 2-18:1)  (vacuolar membrane)
   Genes: I2GXF1_TETBL or I2H171_TETBL

372. DGPP phosphatase (1-18:1, 2-18:1), vacuolar membrane (r_3231), EC 3.1.3.4, 3.1.3.81
   H2O + 1,2-diacylglycerol 3-diphosphate (1-18:1, 2-18:1) => phosphate + phosphatidate (1-18:1, 2-18:1) + H+  (vacuolar membrane)
   Genes: I2GXF1_TETBL or I2H171_TETBL

373. PA phosphatase (1-18:1, 2-18:1), vacuolar membrane (r_2359), EC 3.1.3.4, 3.1.3.81
   H2O + phosphatidate (1-18:1, 2-18:1) => phosphate + diglyceride (1-18:1, 2-18:1)  (vacuolar membrane)
   Genes: I2GXF1_TETBL or I2H171_TETBL

374. lysoPA phosphatase (16:0), vacuolar membrane (r_3244), EC 3.1.3.4, 3.1.3.81
   H2O + 1-acyl-sn-glycerol 3-phosphate (16:0) => phosphate + 1-monoglyceride (16:0)  (vacuolar membrane)
   Genes: I2GXF1_TETBL or I2H171_TETBL

375. lysoPA phosphatase (16:1), vacuolar membrane (r_3245), EC 3.1.3.4, 3.1.3.81
   H2O + 1-acyl-sn-glycerol 3-phosphate (16:1) => phosphate + 1-monoglyceride (16:1)  (vacuolar membrane)
   Genes: I2GXF1_TETBL or I2H171_TETBL

376. lysoPA phosphatase (18:0), vacuolar membrane (r_3246), EC 3.1.3.4, 3.1.3.81
   H2O + 1-acyl-sn-glycerol 3-phosphate (18:0) => phosphate + 1-monoglyceride (18:0)  (vacuolar membrane)
   Genes: I2GXF1_TETBL or I2H171_TETBL

377. lysoPA phosphatase (18:1), vacuolar membrane (r_3247), EC 3.1.3.4, 3.1.3.81
   H2O + 1-acyl-sn-glycerol 3-phosphate (18:1) => phosphate + 1-monoglyceride (18:1)  (vacuolar membrane)
   Genes: I2GXF1_TETBL or I2H171_TETBL

378. DAG lipase (1-16:0, 2-18:1), mitochondrion (r_3304), EC 3.1.1.3
   H2O + diglyceride (1-16:0, 2-18:1) => H+ + 1-monoglyceride (16:0) + oleate  (mitochondrion)
   Genes: I2GW55_TETBL

379. DAG lipase (1-16:1, 2-18:1), mitochondrion (r_3305), EC 3.1.1.3
   H2O + diglyceride (1-16:1, 2-18:1) => H+ + oleate + 1-monoglyceride (16:1)  (mitochondrion)
   Genes: I2GW55_TETBL

380. DAG lipase (1-18:0, 2-18:1), mitochondrion (r_3306), EC 3.1.1.3
   H2O + diglyceride (1-18:0, 2-18:1) => H+ + oleate + 1-monoglyceride (18:0)  (mitochondrion)
   Genes: I2GW55_TETBL

381. DAG lipase (1-18:1, 2-18:1), mitochondrion (r_3307), EC 3.1.1.3
   H2O + diglyceride (1-18:1, 2-18:1) => H+ + oleate + 1-monoglyceride (18:1)  (mitochondrion)
   Genes: I2GW55_TETBL

382. PC phospholipase A2 (1-16:0, 2-16:1), lipid particle (r_3316), EC 3.1.1.3
   H2O + phosphatidylcholine (1-16:0, 2-16:1) => H+ + palmitoleate + 1-acylglycerophosphocholine (16:0)  (lipid particle)
   Genes: I2H8W8_TETBL or I2GX52_TETBL

383. PC phospholipase A2 (1-16:1, 2-16:1), lipid particle (r_3317), EC 3.1.1.3
   H2O + phosphatidylcholine (1-16:1, 2-16:1) => H+ + palmitoleate + 1-acylglycerophosphocholine (16:1)  (lipid particle)
   Genes: I2H8W8_TETBL or I2GX52_TETBL

384. PC phospholipase A2 (1-18:0, 2-16:1), lipid particle (r_3318), EC 3.1.1.3
   H2O + phosphatidylcholine (1-18:0, 2-16:1) => H+ + palmitoleate + 1-acylglycerophosphocholine (18:0)  (lipid particle)
   Genes: I2H8W8_TETBL or I2GX52_TETBL

385. PC phospholipase A2 (1-18:1, 2-16:1), lipid particle (r_3319), EC 3.1.1.3
   H2O + phosphatidylcholine (1-18:1, 2-16:1) => H+ + palmitoleate + 1-acylglycerophosphocholine (18:1)  (lipid particle)
   Genes: I2H8W8_TETBL or I2GX52_TETBL

386. PC phospholipase A2 (1-16:0, 2-18:1), lipid particle (r_3320), EC 3.1.1.3
   H2O + phosphatidylcholine (1-16:0, 2-18:1) => H+ + oleate + 1-acylglycerophosphocholine (16:0)  (lipid particle)
   Genes: I2H8W8_TETBL or I2GX52_TETBL

387. PC phospholipase A2 (1-16:1, 2-18:1), lipid particle (r_3321), EC 3.1.1.3
   H2O + phosphatidylcholine (1-16:1, 2-18:1) => H+ + oleate + 1-acylglycerophosphocholine (16:1)  (lipid particle)
   Genes: I2H8W8_TETBL or I2GX52_TETBL

388. PC phospholipase A2 (1-18:0, 2-18:1), lipid particle (r_3322), EC 3.1.1.3
   H2O + phosphatidylcholine (1-18:0, 2-18:1) => H+ + oleate + 1-acylglycerophosphocholine (18:0)  (lipid particle)
   Genes: I2H8W8_TETBL or I2GX52_TETBL

389. PC phospholipase A2 (1-18:1, 2-18:1), lipid particle (r_3323), EC 3.1.1.3
   H2O + phosphatidylcholine (1-18:1, 2-18:1) => H+ + oleate + 1-acylglycerophosphocholine (18:1)  (lipid particle)
   Genes: I2H8W8_TETBL or I2GX52_TETBL

390. PE phospholipase A2 (1-16:0, 2-16:1), lipid particle (r_3324), EC 3.1.1.3
   H2O + phosphatidylethanolamine (1-16:0, 2-16:1) => H+ + palmitoleate + 1-acylglycerophosphoethanolamine (16:0)  (lipid particle)
   Genes: I2H8W8_TETBL or I2GX52_TETBL

391. lysoPE (1-16:0) oleoyl-CoA acyltransferase, lipid particle (r_3312), EC 3.1.1.3
   oleoyl-CoA + 1-acylglycerophosphoethanolamine (16:0) => coenzyme A + phosphatidylethanolamine (1-16:0, 2-18:1)  (lipid particle)
   Genes: I2H2A7_TETBL

392. PE phospholipase A2 (1-16:0, 2-18:1), lipid particle (r_3328), EC 3.1.1.3
   H2O + phosphatidylethanolamine (1-16:0, 2-18:1) => H+ + oleate + 1-acylglycerophosphoethanolamine (16:0)  (lipid particle)
   Genes: I2H8W8_TETBL or I2GX52_TETBL

393. PE phospholipase A2 (1-16:1, 2-16:1), lipid particle (r_3325), EC 3.1.1.3
   H2O + phosphatidylethanolamine (1-16:1, 2-16:1) => H+ + palmitoleate + 1-acylglycerophosphoethanolamine (16:1)  (lipid particle)
   Genes: I2H8W8_TETBL or I2GX52_TETBL

394. lysoPE (1-16:1) oleoyl-CoA acyltransferase, lipid particle (r_3313), EC 3.1.1.3
   oleoyl-CoA + 1-acylglycerophosphoethanolamine (16:1) => coenzyme A + phosphatidylethanolamine (1-16:1, 2-18:1)  (lipid particle)
   Genes: I2H2A7_TETBL

395. PE phospholipase A2 (1-16:1, 2-18:1), lipid particle (r_3329), EC 3.1.1.3
   H2O + phosphatidylethanolamine (1-16:1, 2-18:1) => H+ + oleate + 1-acylglycerophosphoethanolamine (16:1)  (lipid particle)
   Genes: I2H8W8_TETBL or I2GX52_TETBL

396. PE phospholipase A2 (1-18:0, 2-16:1), lipid particle (r_3326), EC 3.1.1.3
   H2O + phosphatidylethanolamine (1-18:0, 2-16:1) => H+ + palmitoleate + 1-acylglycerophosphoethanolamine (18:0)  (lipid particle)
   Genes: I2H8W8_TETBL or I2GX52_TETBL

397. lysoPE (1-18:0) oleoyl-CoA acyltransferase, lipid particle (r_3314), EC 3.1.1.3
   oleoyl-CoA + 1-acylglycerophosphoethanolamine (18:0) => coenzyme A + phosphatidylethanolamine (1-18:0, 2-18:1)  (lipid particle)
   Genes: I2H2A7_TETBL

398. PE phospholipase A2 (1-18:0, 2-18:1), lipid particle (r_3330), EC 3.1.1.3
   H2O + phosphatidylethanolamine (1-18:0, 2-18:1) => H+ + oleate + 1-acylglycerophosphoethanolamine (18:0)  (lipid particle)
   Genes: I2H8W8_TETBL or I2GX52_TETBL

399. PE phospholipase A2 (1-18:1, 2-16:1), lipid particle (r_3327), EC 3.1.1.3
   H2O + phosphatidylethanolamine (1-18:1, 2-16:1) => H+ + palmitoleate + 1-acylglycerophosphoethanolamine (18:1)  (lipid particle)
   Genes: I2H8W8_TETBL or I2GX52_TETBL

400. lysoPE (1-18:1) oleoyl-CoA acyltransferase, lipid particle (r_3315), EC 3.1.1.3
   oleoyl-CoA + 1-acylglycerophosphoethanolamine (18:1) => coenzyme A + phosphatidylethanolamine (1-18:1, 2-18:1)  (lipid particle)
   Genes: I2H2A7_TETBL

401. PE phospholipase A2 (1-18:1, 2-18:1), lipid particle (r_3331), EC 3.1.1.3
   H2O + phosphatidylethanolamine (1-18:1, 2-18:1) => H+ + oleate + 1-acylglycerophosphoethanolamine (18:1)  (lipid particle)
   Genes: I2H8W8_TETBL or I2GX52_TETBL

402. glycerol kinase (r_0488), EC 2.7.1.30
   ATP + glycerol => ADP + glycerol 3-phosphate + H+  (cytoplasm)
   Genes: I2H492_TETBL

403. glycerol-3-phosphatase (r_0489), EC 3.1.3.21
   glycerol 3-phosphate + H2O => glycerol + phosphate  (cytoplasm)
   Genes: I2GXF6_TETBL or I2H9T5_TETBL or I2H174_TETBL

404. diacylglycerol acyltransferase (1-16:0, 2-16:1, 3-16:0), lipid particle (r_2400), EC 2.3.1.20, 2.3.1.22
   palmitoyl-CoA + diglyceride (1-16:0, 2-16:1) => coenzyme A + triglyceride (1-16:0, 2-16:1, 3-16:0)  (lipid particle)
   Genes: I2H0U8_TETBL

405. TAG lipase (1-16:0, 2-16:1, 3-16:0), lipid particle (r_3264), EC 3.1.1.-, 3.1.1.3
   triglyceride (1-16:0, 2-16:1, 3-16:0) + H2O => H+ + palmitate + diglyceride (1-16:0, 2-16:1)  (lipid particle)
   Genes: I2H2A7_TETBL or I2H944_TETBL or I2H8W8_TETBL or I2H8D3_TETBL or I2GX52_TETBL

406. diacylglycerol acyltransferase (1-16:0, 2-16:1, 3-16:1), lipid particle (r_2408), EC 2.3.1.20, 2.3.1.22
   palmitoleoyl-CoA(4-) + diglyceride (1-16:0, 2-16:1) => coenzyme A + triglyceride (1-16:0, 2-16:1, 3-16:1)  (lipid particle)
   Genes: I2H0U8_TETBL

407. TAG lipase (1-16:0, 2-16:1, 3-16:1), lipid particle (r_3265), EC 3.1.1.-, 3.1.1.3
   triglyceride (1-16:0, 2-16:1, 3-16:1) + H2O => H+ + palmitoleate + diglyceride (1-16:0, 2-16:1)  (lipid particle)
   Genes: I2H2A7_TETBL or I2H8W8_TETBL or I2H8D3_TETBL or I2GX52_TETBL

408. diacylglycerol acyltransferase (1-16:0, 2-16:1, 3-18:0), lipid particle (r_2416), EC 2.3.1.20, 2.3.1.22
   stearoyl-CoA + diglyceride (1-16:0, 2-16:1) => coenzyme A + triglyceride (1-16:0, 2-16:1, 3-18:0)  (lipid particle)
   Genes: I2H0U8_TETBL

409. TAG lipase (1-16:0, 2-16:1, 3-18:0), lipid particle (r_3266), EC 3.1.1.-, 3.1.1.3
   triglyceride (1-16:0, 2-16:1, 3-18:0) + H2O => H+ + stearate + diglyceride (1-16:0, 2-16:1)  (lipid particle)
   Genes: I2H2A7_TETBL or I2H8W8_TETBL or I2H8D3_TETBL or I2GX52_TETBL

410. diacylglycerol acyltransferase (1-16:0, 2-16:1, 3-18:1), lipid particle (r_2424), EC 2.3.1.20, 2.3.1.22
   oleoyl-CoA + diglyceride (1-16:0, 2-16:1) => coenzyme A + triglyceride (1-16:0, 2-16:1, 3-18:1)  (lipid particle)
   Genes: I2H0U8_TETBL

411. TAG lipase (1-16:0, 2-16:1, 3-18:1), lipid particle (r_3267), EC 3.1.1.-, 3.1.1.3
   triglyceride (1-16:0, 2-16:1, 3-18:1) + H2O => H+ + oleate + diglyceride (1-16:0, 2-16:1)  (lipid particle)
   Genes: I2H2A7_TETBL or I2H8W8_TETBL or I2H8D3_TETBL or I2GX52_TETBL

412. DAG lipase (1-16:0, 2-16:1), lipid particle (r_3296), EC 3.1.1.3
   diglyceride (1-16:0, 2-16:1) + H2O => H+ + palmitoleate + 1-monoglyceride (16:0)  (lipid particle)
   Genes: I2H2A7_TETBL

413. MAG lipase (1-16:0), lipid particle (r_3308), EC 3.1.1.23
   H2O + 1-monoglyceride (16:0) => H+ + palmitate + glycerol  (lipid particle)
   Genes: I2GZ31_TETBL

414. diacylglycerol acyltransferase (1-16:0, 2-18:1, 3-16:0), lipid particle (r_2401), EC 2.3.1.20, 2.3.1.22
   palmitoyl-CoA + diglyceride (1-16:0, 2-18:1) => coenzyme A + triglyceride (1-16:0, 2-18:1, 3-16:0)  (lipid particle)
   Genes: I2H0U8_TETBL

415. TAG lipase (1-16:0, 2-18:1, 3-16:0), lipid particle (r_3280), EC 3.1.1.-, 3.1.1.3
   triglyceride (1-16:0, 2-18:1, 3-16:0) + H2O => H+ + palmitate + diglyceride (1-16:0, 2-18:1)  (lipid particle)
   Genes: I2H2A7_TETBL or I2H8W8_TETBL or I2H8D3_TETBL or I2GX52_TETBL

416. diacylglycerol acyltransferase (1-16:0, 2-18:1, 3-16:1), lipid particle (r_2409), EC 2.3.1.20, 2.3.1.22
   palmitoleoyl-CoA(4-) + diglyceride (1-16:0, 2-18:1) => coenzyme A + triglyceride (1-16:0, 2-18:1, 3-16:1)  (lipid particle)
   Genes: I2H0U8_TETBL

417. TAG lipase (1-16:0, 2-18:1, 3-16:1), lipid particle (r_3281), EC 3.1.1.-, 3.1.1.3
   triglyceride (1-16:0, 2-18:1, 3-16:1) + H2O => H+ + palmitoleate + diglyceride (1-16:0, 2-18:1)  (lipid particle)
   Genes: I2H2A7_TETBL or I2H8W8_TETBL or I2H8D3_TETBL or I2GX52_TETBL

418. diacylglycerol acyltransferase (1-16:0, 2-18:1, 3-18:0), lipid particle (r_2417), EC 2.3.1.20, 2.3.1.22
   stearoyl-CoA + diglyceride (1-16:0, 2-18:1) => coenzyme A + triglyceride (1-16:0, 2-18:1, 3-18:0)  (lipid particle)
   Genes: I2H0U8_TETBL

419. TAG lipase (1-16:0, 2-18:1, 3-18:0), lipid particle (r_3282), EC 3.1.1.-, 3.1.1.3
   triglyceride (1-16:0, 2-18:1, 3-18:0) + H2O => H+ + stearate + diglyceride (1-16:0, 2-18:1)  (lipid particle)
   Genes: I2H2A7_TETBL or I2H8W8_TETBL or I2H8D3_TETBL or I2GX52_TETBL

420. diacylglycerol acyltransferase (1-16:0, 2-18:1, 3-18:1), lipid particle (r_2425), EC 2.3.1.20, 2.3.1.22
   oleoyl-CoA + diglyceride (1-16:0, 2-18:1) => coenzyme A + triglyceride (1-16:0, 2-18:1, 3-18:1)  (lipid particle)
   Genes: I2H0U8_TETBL

421. TAG lipase (1-16:0, 2-18:1, 3-18:1), lipid particle (r_3283), EC 3.1.1.-, 3.1.1.3
   triglyceride (1-16:0, 2-18:1, 3-18:1) + H2O => H+ + oleate + diglyceride (1-16:0, 2-18:1)  (lipid particle)
   Genes: I2H2A7_TETBL or I2H8W8_TETBL or I2H8D3_TETBL or I2GX52_TETBL

422. DAG lipase (1-16:0, 2-18:1), lipid particle (r_3300), EC 3.1.1.3
   diglyceride (1-16:0, 2-18:1) + H2O => H+ + oleate + 1-monoglyceride (16:0)  (lipid particle)
   Genes: I2H2A7_TETBL

423. diacylglycerol acyltransferase (1-16:1, 2-16:1, 3-16:0), lipid particle (r_2402), EC 2.3.1.20, 2.3.1.22
   palmitoyl-CoA + diglyceride (1-16:1, 2-16:1) => coenzyme A + triglyceride (1-16:1, 2-16:1, 3-16:0)  (lipid particle)
   Genes: I2H0U8_TETBL

424. TAG lipase (1-16:1, 2-16:1, 3-16:0), lipid particle (r_3268), EC 3.1.1.-, 3.1.1.3
   triglyceride (1-16:1, 2-16:1, 3-16:0) + H2O => H+ + palmitate + diglyceride (1-16:1, 2-16:1)  (lipid particle)
   Genes: I2H2A7_TETBL or I2H8W8_TETBL or I2H8D3_TETBL or I2GX52_TETBL

425. diacylglycerol acyltransferase (1-16:1, 2-16:1, 3-16:1), lipid particle (r_2410), EC 2.3.1.20, 2.3.1.22
   palmitoleoyl-CoA(4-) + diglyceride (1-16:1, 2-16:1) => coenzyme A + triglyceride (1-16:1, 2-16:1, 3-16:1)  (lipid particle)
   Genes: I2H0U8_TETBL

426. TAG lipase (1-16:1, 2-16:1, 3-16:1), lipid particle (r_3269), EC 3.1.1.-, 3.1.1.3
   triglyceride (1-16:1, 2-16:1, 3-16:1) + H2O => H+ + palmitoleate + diglyceride (1-16:1, 2-16:1)  (lipid particle)
   Genes: I2H2A7_TETBL or I2H8W8_TETBL or I2H8D3_TETBL or I2GX52_TETBL

427. diacylglycerol acyltransferase (1-16:1, 2-16:1, 3-18:0), lipid particle (r_2418), EC 2.3.1.20, 2.3.1.22
   stearoyl-CoA + diglyceride (1-16:1, 2-16:1) => coenzyme A + triglyceride (1-16:1, 2-16:1, 3-18:0)  (lipid particle)
   Genes: I2H0U8_TETBL

428. TAG lipase (1-16:1, 2-16:1, 3-18:0), lipid particle (r_3270), EC 3.1.1.-, 3.1.1.3
   triglyceride (1-16:1, 2-16:1, 3-18:0) + H2O => H+ + stearate + diglyceride (1-16:1, 2-16:1)  (lipid particle)
   Genes: I2H2A7_TETBL or I2H8W8_TETBL or I2H8D3_TETBL or I2GX52_TETBL

429. diacylglycerol acyltransferase (1-16:1, 2-16:1, 3-18:1), lipid particle (r_2426), EC 2.3.1.20, 2.3.1.22
   oleoyl-CoA + diglyceride (1-16:1, 2-16:1) => coenzyme A + triglyceride (1-16:1, 2-16:1, 3-18:1)  (lipid particle)
   Genes: I2H0U8_TETBL

430. TAG lipase (1-16:1, 2-16:1, 3-18:1), lipid particle (r_3271), EC 3.1.1.-, 3.1.1.3
   triglyceride (1-16:1, 2-16:1, 3-18:1) + H2O => H+ + oleate + diglyceride (1-16:1, 2-16:1)  (lipid particle)
   Genes: I2H2A7_TETBL or I2H8W8_TETBL or I2H8D3_TETBL or I2GX52_TETBL

431. DAG lipase (1-16:1, 2-16:1), lipid particle (r_3297), EC 3.1.1.3
   diglyceride (1-16:1, 2-16:1) + H2O => H+ + palmitoleate + 1-monoglyceride (16:1)  (lipid particle)
   Genes: I2H944_TETBL or I2H2A7_TETBL

432. MAG lipase (1-16:1), lipid particle (r_3309), EC 3.1.1.23
   H2O + 1-monoglyceride (16:1) => H+ + palmitoleate + glycerol  (lipid particle)
   Genes: I2GZ31_TETBL

433. diacylglycerol acyltransferase (1-16:1, 2-18:1, 3-16:0), lipid particle (r_2403), EC 2.3.1.20, 2.3.1.22
   palmitoyl-CoA + diglyceride (1-16:1, 2-18:1) => coenzyme A + triglyceride (1-16:1, 2-18:1, 3-16:0)  (lipid particle)
   Genes: I2H0U8_TETBL

434. TAG lipase (1-16:1, 2-18:1, 3-16:0), lipid particle (r_3284), EC 3.1.1.-, 3.1.1.3
   triglyceride (1-16:1, 2-18:1, 3-16:0) + H2O => H+ + palmitate + diglyceride (1-16:1, 2-18:1)  (lipid particle)
   Genes: I2H2A7_TETBL or I2H8W8_TETBL or I2H8D3_TETBL or I2GX52_TETBL

435. diacylglycerol acyltransferase (1-16:1, 2-18:1, 3-16:1), lipid particle (r_2411), EC 2.3.1.20, 2.3.1.22
   palmitoleoyl-CoA(4-) + diglyceride (1-16:1, 2-18:1) => coenzyme A + triglyceride (1-16:1, 2-18:1, 3-16:1)  (lipid particle)
   Genes: I2H0U8_TETBL

436. TAG lipase (1-16:1, 2-18:1, 3-16:1), lipid particle (r_3285), EC 3.1.1.-, 3.1.1.3
   triglyceride (1-16:1, 2-18:1, 3-16:1) + H2O => H+ + palmitoleate + diglyceride (1-16:1, 2-18:1)  (lipid particle)
   Genes: I2H2A7_TETBL or I2H8W8_TETBL or I2H8D3_TETBL or I2GX52_TETBL

437. diacylglycerol acyltransferase (1-16:1, 2-18:1, 3-18:0), lipid particle (r_2419), EC 2.3.1.20, 2.3.1.22
   stearoyl-CoA + diglyceride (1-16:1, 2-18:1) => coenzyme A + triglyceride (1-16:1, 2-18:1, 3-18:0)  (lipid particle)
   Genes: I2H0U8_TETBL

438. TAG lipase (1-16:1, 2-18:1, 3-18:0), lipid particle (r_3286), EC 3.1.1.-, 3.1.1.3
   triglyceride (1-16:1, 2-18:1, 3-18:0) + H2O => H+ + stearate + diglyceride (1-16:1, 2-18:1)  (lipid particle)
   Genes: I2H2A7_TETBL or I2H8W8_TETBL or I2H8D3_TETBL or I2GX52_TETBL

439. diacylglycerol acyltransferase (1-16:1, 2-18:1, 3-18:1), lipid particle (r_2427), EC 2.3.1.20, 2.3.1.22
   oleoyl-CoA + diglyceride (1-16:1, 2-18:1) => coenzyme A + triglyceride (1-16:1, 2-18:1, 3-18:1)  (lipid particle)
   Genes: I2H0U8_TETBL

440. TAG lipase (1-16:1, 2-18:1, 3-18:1), lipid particle (r_3287), EC 3.1.1.-, 3.1.1.3
   triglyceride (1-16:1, 2-18:1, 3-18:1) + H2O => H+ + oleate + diglyceride (1-16:1, 2-18:1)  (lipid particle)
   Genes: I2H2A7_TETBL or I2H8W8_TETBL or I2H8D3_TETBL or I2GX52_TETBL

441. DAG lipase (1-16:1, 2-18:1), lipid particle (r_3301), EC 3.1.1.3
   diglyceride (1-16:1, 2-18:1) + H2O => H+ + oleate + 1-monoglyceride (16:1)  (lipid particle)
   Genes: I2H2A7_TETBL

442. diacylglycerol acyltransferase (1-18:0, 2-16:1, 3-16:0), lipid particle (r_2404), EC 2.3.1.20, 2.3.1.22
   palmitoyl-CoA + diglyceride (1-18:0, 2-16:1) => coenzyme A + triglyceride (1-18:0, 2-16:1, 3-16:0)  (lipid particle)
   Genes: I2H0U8_TETBL

443. TAG lipase (1-18:0, 2-16:1, 3-16:0), lipid particle (r_3272), EC 3.1.1.-, 3.1.1.3
   triglyceride (1-18:0, 2-16:1, 3-16:0) + H2O => H+ + palmitate + diglyceride (1-18:0, 2-16:1)  (lipid particle)
   Genes: I2H2A7_TETBL or I2H8W8_TETBL or I2H8D3_TETBL or I2GX52_TETBL

444. diacylglycerol acyltransferase (1-18:0, 2-16:1, 3-16:1), lipid particle (r_2412), EC 2.3.1.20, 2.3.1.22
   palmitoleoyl-CoA(4-) + diglyceride (1-18:0, 2-16:1) => coenzyme A + triglyceride (1-18:0, 2-16:1, 3-16:1)  (lipid particle)
   Genes: I2H0U8_TETBL

445. TAG lipase (1-18:0, 2-16:1, 3-16:1), lipid particle (r_3273), EC 3.1.1.-, 3.1.1.3
   triglyceride (1-18:0, 2-16:1, 3-16:1) + H2O => H+ + palmitoleate + diglyceride (1-18:0, 2-16:1)  (lipid particle)
   Genes: I2H2A7_TETBL or I2H8W8_TETBL or I2H8D3_TETBL or I2GX52_TETBL

446. diacylglycerol acyltransferase (1-18:0, 2-16:1, 3-18:0), lipid particle (r_2420), EC 2.3.1.20, 2.3.1.22
   stearoyl-CoA + diglyceride (1-18:0, 2-16:1) => coenzyme A + triglyceride (1-18:0, 2-16:1, 3-18:0)  (lipid particle)
   Genes: I2H0U8_TETBL

447. TAG lipase (1-18:0, 2-16:1, 3-18:0), lipid particle (r_3274), EC 3.1.1.-, 3.1.1.3
   triglyceride (1-18:0, 2-16:1, 3-18:0) + H2O => H+ + stearate + diglyceride (1-18:0, 2-16:1)  (lipid particle)
   Genes: I2H2A7_TETBL or I2H8W8_TETBL or I2H8D3_TETBL or I2GX52_TETBL

448. diacylglycerol acyltransferase (1-18:0, 2-16:1, 3-18:1), lipid particle (r_2428), EC 2.3.1.20, 2.3.1.22
   oleoyl-CoA + diglyceride (1-18:0, 2-16:1) => coenzyme A + triglyceride (1-18:0, 2-16:1, 3-18:1)  (lipid particle)
   Genes: I2H0U8_TETBL

449. TAG lipase (1-18:0, 2-16:1, 3-18:1), lipid particle (r_3275), EC 3.1.1.-, 3.1.1.3
   triglyceride (1-18:0, 2-16:1, 3-18:1) + H2O => H+ + oleate + diglyceride (1-18:0, 2-16:1)  (lipid particle)
   Genes: I2H2A7_TETBL or I2H8W8_TETBL or I2H8D3_TETBL or I2GX52_TETBL

450. DAG lipase (1-18:0, 2-16:1), lipid particle (r_3298), EC 3.1.1.3
   diglyceride (1-18:0, 2-16:1) + H2O => H+ + palmitoleate + 1-monoglyceride (18:0)  (lipid particle)
   Genes: I2H2A7_TETBL

451. MAG lipase (1-18:0), lipid particle (r_3310), EC 3.1.1.23
   H2O + 1-monoglyceride (18:0) => H+ + stearate + glycerol  (lipid particle)
   Genes: I2GZ31_TETBL

452. diacylglycerol acyltransferase (1-18:0, 2-18:1, 3-16:0), lipid particle (r_2405), EC 2.3.1.20, 2.3.1.22
   palmitoyl-CoA + diglyceride (1-18:0, 2-18:1) => coenzyme A + triglyceride (1-18:0, 2-18:1, 3-16:0)  (lipid particle)
   Genes: I2H0U8_TETBL

453. TAG lipase (1-18:0, 2-18:1, 3-16:0), lipid particle (r_3288), EC 3.1.1.-, 3.1.1.3
   triglyceride (1-18:0, 2-18:1, 3-16:0) + H2O => H+ + palmitate + diglyceride (1-18:0, 2-18:1)  (lipid particle)
   Genes: I2H2A7_TETBL or I2H8W8_TETBL or I2H8D3_TETBL or I2GX52_TETBL

454. diacylglycerol acyltransferase (1-18:0, 2-18:1, 3-16:1), lipid particle (r_2413), EC 2.3.1.20, 2.3.1.22
   palmitoleoyl-CoA(4-) + diglyceride (1-18:0, 2-18:1) => coenzyme A + triglyceride (1-18:0, 2-18:1, 3-16:1)  (lipid particle)
   Genes: I2H0U8_TETBL

455. TAG lipase (1-18:0, 2-18:1, 3-16:1), lipid particle (r_3289), EC 3.1.1.-, 3.1.1.3
   triglyceride (1-18:0, 2-18:1, 3-16:1) + H2O => H+ + palmitoleate + diglyceride (1-18:0, 2-18:1)  (lipid particle)
   Genes: I2H2A7_TETBL or I2H8W8_TETBL or I2H8D3_TETBL or I2GX52_TETBL

456. diacylglycerol acyltransferase (1-18:0, 2-18:1, 3-18:0), lipid particle (r_2421), EC 2.3.1.20, 2.3.1.22
   stearoyl-CoA + diglyceride (1-18:0, 2-18:1) => coenzyme A + triglyceride (1-18:0, 2-18:1, 3-18:0)  (lipid particle)
   Genes: I2H0U8_TETBL

457. TAG lipase (1-18:0, 2-18:1, 3-18:0), lipid particle (r_3290), EC 3.1.1.-, 3.1.1.3
   triglyceride (1-18:0, 2-18:1, 3-18:0) + H2O => H+ + stearate + diglyceride (1-18:0, 2-18:1)  (lipid particle)
   Genes: I2H2A7_TETBL or I2H8W8_TETBL or I2H8D3_TETBL or I2GX52_TETBL

458. diacylglycerol acyltransferase (1-18:0, 2-18:1, 3-18:1), lipid particle (r_2429), EC 2.3.1.20, 2.3.1.22
   oleoyl-CoA + diglyceride (1-18:0, 2-18:1) => coenzyme A + triglyceride (1-18:0, 2-18:1, 3-18:1)  (lipid particle)
   Genes: I2H0U8_TETBL

459. TAG lipase (1-18:0, 2-18:1, 3-18:1), lipid particle (r_3291), EC 3.1.1.-, 3.1.1.3
   triglyceride (1-18:0, 2-18:1, 3-18:1) + H2O => H+ + oleate + diglyceride (1-18:0, 2-18:1)  (lipid particle)
   Genes: I2H2A7_TETBL or I2H8W8_TETBL or I2H8D3_TETBL or I2GX52_TETBL

460. DAG lipase (1-18:0, 2-18:1), lipid particle (r_3302), EC 3.1.1.3
   diglyceride (1-18:0, 2-18:1) + H2O => H+ + oleate + 1-monoglyceride (18:0)  (lipid particle)
   Genes: I2H2A7_TETBL

461. diacylglycerol acyltransferase (1-18:1, 2-16:1, 3-16:0), lipid particle (r_2406), EC 2.3.1.20, 2.3.1.22
   palmitoyl-CoA + diglyceride (1-18:1, 2-16:1) => coenzyme A + triglyceride (1-18:1, 2-16:1, 3-16:0)  (lipid particle)
   Genes: I2H0U8_TETBL

462. TAG lipase (1-18:1, 2-16:1, 3-16:0), lipid particle (r_3276), EC 3.1.1.-, 3.1.1.3
   triglyceride (1-18:1, 2-16:1, 3-16:0) + H2O => H+ + palmitate + diglyceride (1-18:1, 2-16:1)  (lipid particle)
   Genes: I2H2A7_TETBL or I2H8W8_TETBL or I2H8D3_TETBL or I2GX52_TETBL

463. diacylglycerol acyltransferase (1-18:1, 2-16:1, 3-16:1), lipid particle (r_2414), EC 2.3.1.20, 2.3.1.22
   palmitoleoyl-CoA(4-) + diglyceride (1-18:1, 2-16:1) => coenzyme A + triglyceride (1-18:1, 2-16:1, 3-16:1)  (lipid particle)
   Genes: I2H0U8_TETBL

464. TAG lipase (1-18:1, 2-16:1, 3-16:1), lipid particle (r_3277), EC 3.1.1.-, 3.1.1.3
   triglyceride (1-18:1, 2-16:1, 3-16:1) + H2O => H+ + palmitoleate + diglyceride (1-18:1, 2-16:1)  (lipid particle)
   Genes: I2H2A7_TETBL or I2H8W8_TETBL or I2H8D3_TETBL or I2GX52_TETBL

465. diacylglycerol acyltransferase (1-18:1, 2-16:1, 3-18:0), lipid particle (r_2422), EC 2.3.1.20, 2.3.1.22
   stearoyl-CoA + diglyceride (1-18:1, 2-16:1) => coenzyme A + triglyceride (1-18:1, 2-16:1, 3-18:0)  (lipid particle)
   Genes: I2H0U8_TETBL

466. TAG lipase (1-18:1, 2-16:1, 3-18:0), lipid particle (r_3278), EC 3.1.1.-, 3.1.1.3
   triglyceride (1-18:1, 2-16:1, 3-18:0) + H2O => H+ + stearate + diglyceride (1-18:1, 2-16:1)  (lipid particle)
   Genes: I2H2A7_TETBL or I2H8W8_TETBL or I2H8D3_TETBL or I2GX52_TETBL

467. diacylglycerol acyltransferase (1-18:1, 2-16:1, 3-18:1), lipid particle (r_2430), EC 2.3.1.20, 2.3.1.22
   oleoyl-CoA + diglyceride (1-18:1, 2-16:1) => coenzyme A + triglyceride (1-18:1, 2-16:1, 3-18:1)  (lipid particle)
   Genes: I2H0U8_TETBL

468. TAG lipase (1-18:1, 2-16:1, 3-18:1), lipid particle (r_3279), EC 3.1.1.-, 3.1.1.3
   triglyceride (1-18:1, 2-16:1, 3-18:1) + H2O => H+ + oleate + diglyceride (1-18:1, 2-16:1)  (lipid particle)
   Genes: I2H2A7_TETBL or I2H8W8_TETBL or I2H8D3_TETBL or I2GX52_TETBL

469. DAG lipase (1-18:1, 2-16:1), lipid particle (r_3299), EC 3.1.1.3
   diglyceride (1-18:1, 2-16:1) + H2O => H+ + palmitoleate + 1-monoglyceride (18:1)  (lipid particle)
   Genes: I2H2A7_TETBL

470. MAG lipase (1-18:1), lipid particle (r_3311), EC 3.1.1.23
   H2O + 1-monoglyceride (18:1) => H+ + oleate + glycerol  (lipid particle)
   Genes: I2GZ31_TETBL

471. diacylglycerol acyltransferase (1-18:1, 2-18:1, 3-16:0), lipid particle (r_2407), EC 2.3.1.20, 2.3.1.22
   palmitoyl-CoA + diglyceride (1-18:1, 2-18:1) => coenzyme A + triglyceride (1-18:1, 2-18:1, 3-16:0)  (lipid particle)
   Genes: I2H0U8_TETBL

472. TAG lipase (1-18:1, 2-18:1, 3-16:0), lipid particle (r_3292), EC 3.1.1.-, 3.1.1.3
   triglyceride (1-18:1, 2-18:1, 3-16:0) + H2O => H+ + palmitate + diglyceride (1-18:1, 2-18:1)  (lipid particle)
   Genes: I2H2A7_TETBL or I2H8W8_TETBL or I2H8D3_TETBL or I2GX52_TETBL

473. diacylglycerol acyltransferase (1-18:1, 2-18:1, 3-16:1), lipid particle (r_2415), EC 2.3.1.20, 2.3.1.22
   palmitoleoyl-CoA(4-) + diglyceride (1-18:1, 2-18:1) => coenzyme A + triglyceride (1-18:1, 2-18:1, 3-16:1)  (lipid particle)
   Genes: I2H0U8_TETBL

474. TAG lipase (1-18:1, 2-18:1, 3-16:1), lipid particle (r_3293), EC 3.1.1.-, 3.1.1.3
   triglyceride (1-18:1, 2-18:1, 3-16:1) + H2O => H+ + palmitoleate + diglyceride (1-18:1, 2-18:1)  (lipid particle)
   Genes: I2H2A7_TETBL or I2H8W8_TETBL or I2H8D3_TETBL or I2GX52_TETBL

475. diacylglycerol acyltransferase (1-18:1, 2-18:1, 3-18:0), lipid particle (r_2423), EC 2.3.1.20, 2.3.1.22
   stearoyl-CoA + diglyceride (1-18:1, 2-18:1) => coenzyme A + triglyceride (1-18:1, 2-18:1, 3-18:0)  (lipid particle)
   Genes: I2H0U8_TETBL

476. TAG lipase (1-18:1, 2-18:1, 3-18:0), lipid particle (r_3294), EC 3.1.1.-, 3.1.1.3
   triglyceride (1-18:1, 2-18:1, 3-18:0) + H2O => H+ + stearate + diglyceride (1-18:1, 2-18:1)  (lipid particle)
   Genes: I2H2A7_TETBL or I2H8W8_TETBL or I2H8D3_TETBL or I2GX52_TETBL

477. diacylglycerol acyltransferase (1-18:1, 2-18:1, 3-18:1), lipid particle (r_2431), EC 2.3.1.20, 2.3.1.22
   oleoyl-CoA + diglyceride (1-18:1, 2-18:1) => coenzyme A + triglyceride (1-18:1, 2-18:1, 3-18:1)  (lipid particle)
   Genes: I2H0U8_TETBL

478. TAG lipase (1-18:1, 2-18:1, 3-18:1), lipid particle (r_3295), EC 3.1.1.-, 3.1.1.3
   triglyceride (1-18:1, 2-18:1, 3-18:1) + H2O => H+ + oleate + diglyceride (1-18:1, 2-18:1)  (lipid particle)
   Genes: I2H2A7_TETBL or I2H8W8_TETBL or I2H8D3_TETBL or I2GX52_TETBL

479. DAG lipase (1-18:1, 2-18:1), lipid particle (r_3303), EC 3.1.1.3
   diglyceride (1-18:1, 2-18:1) + H2O => H+ + oleate + 1-monoglyceride (18:1)  (lipid particle)
   Genes: I2H2A7_TETBL